Aromatic amino acid biosynthesis in Desulfobacula toluolica Tol2

Genome GCF_000307105.1 (Thermodesulfobacteriota); 19 of 23 orthologous groups present.

- AroGA, 3-deoxy-D-arabino-heptulosonate 7-phosphate (DAHP) synthase (COG2876; EC 2.5.1.54): TOL2_RS13270 (WP_014957939.1, 622 aa), TOL2_RS20775 (WP_041279660.1, 336 aa)
- AroG1, 3-deoxy-D-arabino-heptulosonate 7-phosphate (DAHP) synthase (COG0722; EC 2.5.1.54): TOL2_RS04045 (WP_014956266.1, 345 aa)
- AroB, 3-dehydroquinate synthetase (COG0337; EC 4.2.3.4): TOL2_RS20770 (WP_014959242.1, 345 aa)
- AroQ, 3-dehydroquinate dehydratase (COG0757; EC 4.2.1.10): TOL2_RS19790 (WP_014959057.1, 151 aa)
- AroE, Shikimate 5-dehydrogenase (COG0169; EC 1.1.1.25): TOL2_RS10715 (WP_014957488.1, 281 aa)
- AroK, Shikimate kinase (COG0703; EC 2.7.1.71): TOL2_RS10705 (WP_014957486.1, 186 aa)
- AroA, 5-enolpyruvylshikimate-3-phosphate synthase (COG0128; EC 2.5.1.19): TOL2_RS10710 (WP_014957487.1, 418 aa)
- AroC, Chorismate synthase (COG0082; EC 4.2.3.5): TOL2_RS10700 (WP_014957485.1, 351 aa)
- PheA, Chorismate mutase (COG1605; EC 5.4.99.5): TOL2_RS04885 (WP_014956415.1, 380 aa), TOL2_RS10720 (WP_014957489.1, 367 aa)
- PheA2, Prephenate dehydratase (COG0077; EC 4.2.1.51): TOL2_RS10720 (WP_014957489.1, 367 aa), TOL2_RS13270 (WP_014957939.1, 622 aa)
- TyrA, Prephenate dehydrogenase (COG0287; EC 1.3.1.12): TOL2_RS04885 (WP_014956415.1, 380 aa)
- TrpE, Anthranilate/para-aminobenzoate synthases component I (COG0147): TOL2_RS12095 (WP_014957723.1, 496 aa), TOL2_RS17935 (WP_014958710.1, 781 aa)
- PabA, Anthranilate/para-aminobenzoate synthase component II (glutamine amidotransferase) (COG0512): TOL2_RS12100 (WP_014957724.1, 190 aa)
- TrpD, Anthranilate phosphoribosyltransferase glycosyltransferase domain (COG0547; EC 2.4.2.18): TOL2_RS02945 (WP_014956061.1, 367 aa), TOL2_RS12105 (WP_014957725.1, 339 aa)
- TrpF, Phosphoribosylanthranilate isomerase (COG0135; EC 5.3.1.24): TOL2_RS12115 (WP_014957727.1, 241 aa)
- TrpC, Indole-3-glycerol phosphate synthase (COG0134; EC 4.1.1.48): TOL2_RS12110 (WP_014957726.1, 265 aa)
- TrpA, Tryptophan synthase alpha chain (COG0159; EC 4.2.1.20): TOL2_RS21905 (WP_014959464.1, 253 aa)
- TrpB, Tryptophan synthase beta chain (COG0133; EC 4.2.1.20): TOL2_RS21900 (WP_014959463.1, 408 aa)
- TrpB2, Predicted alternative tryptophan synthase beta-subunit (paralog of TrpB) (COG1350; EC 4.2.1.20): TOL2_RS01875 (WP_014955863.1, 457 aa)
Not found in this genome: AroG2 (COG3200), AroD (COG0710), AroK2 (COG1685), AroH (COG4401)
